Organism: Durio zibethinus
Source: MapMan bin assignment (PLAZA 5.0)

Genes assigned to this bin (6):
Duzib213G0746, Duzib235G0646, Duzib235G1152, Duzib160G0121, Duzib268G0356, Duzib192G0354

MapMan bin: Protein homeostasis > protein quality control > ER Quality Control (ERQC) machinery > BiP chaperone system > ERdj3B-BiP-SDF2 chaperone complex > chaperone component BiP
Identifier: 19.1.1.2.1.1
Parent bin: Protein homeostasis > protein quality control > ER Quality Control (ERQC) machinery > BiP chaperone system > ERdj3B-BiP-SDF2 chaperone complex
